A KEGG organism pathway
Organism: Thiomicrorhabdus immobilis (Prokaryotes > Bacteria > other Gammaproteobacteria > Thiomicrorhabdus)
Genes are placed on KEGG's reference pathway by orthology. The organism may not use every step.

[Genes]
- ddlB (THMIRHAM_16360): D-alanine--D-alanine ligase B [K01921; EC 6.3.2.4]
- alr1 (THMIRHAM_11460): alanine racemase 1 [K01775; EC 5.1.1.1]
- mraY (THMIRHAM_16560): phospho-N-acetylmuramoyl-pentapeptide-transferase [K01000; EC 2.7.8.13]
- murG (THMIRHAM_16530): UDP-N-acetylglucosamine--N-acetylmuramyl-(pentapeptide) pyrophosphoryl-undecaprenol N-acetylglucosamine transferase [K02563; EC 2.4.1.227]

This pathway is Vancomycin resistance - Thiomicrorhabdus immobilis.
KEGG pathway tib01502
Class: Human Diseases > Drug resistance: antimicrobial
